Alginate biosynthesis in Chryseobacterium scophthalmum

Class: Glycan biosynthesis. Proteins placed by automatic annotation (unreviewed entries).

Other members. Genes: SAMN05421769_4109 (A0A1N6J510)
